Protein homeostasis > proteolysis > serine-type peptidase activities > chloroplast Clp-type protease complex
Solanum lycopersicum, MapMan bin assignment (PLAZA 5.0)

Identifier: 19.4.2.9
Parent bin: Protein homeostasis > proteolysis > serine-type peptidase activities
Child terms with annotated genes: Protein homeostasis > proteolysis > serine-type peptidase activities > chloroplast Clp-type protease complex > proteolytic core component ClpP1/3-6 (4); Protein homeostasis > proteolysis > serine-type peptidase activities > chloroplast Clp-type protease complex > non-proteolytic core component ClpR (3); Protein homeostasis > proteolysis > serine-type peptidase activities > chloroplast Clp-type protease complex > plant-specific stabilizing component ClpT (2); Protein homeostasis > proteolysis > serine-type peptidase activities > chloroplast Clp-type protease complex > chaperone component ClpC (2); Protein homeostasis > proteolysis > serine-type peptidase activities > chloroplast Clp-type protease complex > chaperone component ClpD (1); Protein homeostasis > proteolysis > serine-type peptidase activities > chloroplast Clp-type protease complex > adaptor component ClpS (1); Protein homeostasis > proteolysis > serine-type peptidase activities > chloroplast Clp-type protease complex > adaptor component ClpF (1)

Protein homeostasis > proteolysis > serine-type peptidase activities > chloroplast Clp-type protease complex > proteolytic core component ClpP1/3-6 (4):
- clpP2 (Clp protease 2 proteolytic subunit)
- LOC101261866 (ATP-dependent Clp protease proteolytic subunit 3, chloroplastic)
- LOC101267919 (ATP-dependent Clp protease proteolytic subunit 4, chloroplastic)
- LOC543966 (clp-like energy-dependent protease)

Protein homeostasis > proteolysis > serine-type peptidase activities > chloroplast Clp-type protease complex > non-proteolytic core component ClpR (3):
LOC101247052, LOC101253726, LOC101256043

Protein homeostasis > proteolysis > serine-type peptidase activities > chloroplast Clp-type protease complex > plant-specific stabilizing component ClpT (2):
- LOC101246403 (ATP-dependent Clp protease ATP-binding subunit CLPT1, chloroplastic)
- LOC101260161 (ATP-dependent Clp protease ATP-binding subunit CLPT2, chloroplastic)

Protein homeostasis > proteolysis > serine-type peptidase activities > chloroplast Clp-type protease complex > chaperone component ClpC (2):
- CD4A (ATP-dependent protease CD4A)
- CD4B (ATP-dependent protease)

Protein homeostasis > proteolysis > serine-type peptidase activities > chloroplast Clp-type protease complex > chaperone component ClpD (1):
- LOC101248184 (chaperone protein ClpD, chloroplastic)

Protein homeostasis > proteolysis > serine-type peptidase activities > chloroplast Clp-type protease complex > adaptor component ClpS (1):
LOC101260326

Protein homeostasis > proteolysis > serine-type peptidase activities > chloroplast Clp-type protease complex > adaptor component ClpF (1):
LOC101251088
